A KEGG organism pathway
Organism: Thermodesulfovibrio autotrophicus (Prokaryotes > Bacteria > Nitrospirota > Thermodesulfovibrio)
The steps and any description are KEGG's general ones. This genome's genes are matched to them by orthology.

Reaction sequence 1 (genes listed for only part of it):
(1) Oxaloacetate + Acetyl-CoA <=> Citrate. Citrate + CoA <=> Acetyl-CoA + H2O + Oxaloacetate (R00351, EC 2.3.3.3). Catalysed by citrate (Re)-synthase: V4D30_00580.
(2) Citrate <=> Isocitrate. Reaction R01325 then R01900 or R01324. No gene is listed for this step.
(3) Isocitrate <=> 2-Oxoglutarate. Isocitrate + NAD+ <=> 2-Oxoglutarate + CO2 + NADH + H+ (R00709, EC 1.1.1.41). Catalysed by isocitrate dehydrogenase (NAD+): V4D30_00575.

Reaction sequence 2 (genes listed for only part of it):
(1) Acetyl-CoA + Oxaloacetate <=> Citrate. Reaction R00351 (V4D30_00580), as in step 1 of reaction sequence 1.
(2) Citrate <=> Isocitrate. Reaction R01325 then R01900 or R01324. No gene is listed for this step.
(3) Isocitrate <=> 2-Oxoglutarate. Reaction R00709 (V4D30_00575), as in step 3 of reaction sequence 1.
(4) 2-Oxoglutarate + Enzyme N6-(lipoyl)lysine => [Dihydrolipoyllysine-residue succinyltransferase] S-succinyldihydrolipoyllysine. Reaction R00621 then R03316 or R01700. No gene is listed for this step.
(5) [Dihydrolipoyllysine-residue succinyltransferase] S-succinyldihydrolipoyllysine <=> Succinyl-CoA + Enzyme N6-(dihydrolipoyl)lysine. Reaction R02570. No gene is listed for this step.
(6) Enzyme N6-(dihydrolipoyl)lysine <=> Enzyme N6-(lipoyl)lysine. Enzyme N6-(dihydrolipoyl)lysine + NAD+ <=> Enzyme N6-(lipoyl)lysine + NADH + H+ (R07618, EC 1.8.1.4). Catalysed by dihydrolipoyl dehydrogenase: lpdA (V4D30_03295).
  Alternative to steps 4-5: 2-Oxoglutarate <=> Succinyl-CoA. 2 Reduced ferredoxin + Succinyl-CoA + CO2 + 2 H+ <=> 2 Oxidized ferredoxin + 2-Oxoglutarate + CoA (R01197, EC 1.2.7.11, 1.2.7.3). Catalysed by 2-oxoglutarate/2-oxoacid ferredoxin oxidoreductase subunit alpha: V4D30_02340, V4D30_05420; 2-oxoglutarate/2-oxoacid ferredoxin oxidoreductase subunit beta: V4D30_02335, V4D30_03030; 2-oxoglutarate ferredoxin oxidoreductase subunit delta: V4D30_02230; 2-oxoglutarate ferredoxin oxidoreductase subunit gamma: V4D30_03035.
(7) Succinyl-CoA <=> Succinate. Reaction R00405 or R00432 or R00727 or R10343. No gene is listed for this step.
(8) Succinate <=> Fumarate. Quinone + Succinate <=> Hydroquinone + Fumarate (R02164, EC 1.3.5.1). Catalysed by succinate dehydrogenase flavoprotein subunit: sdhA (V4D30_04540); succinate dehydrogenase iron-sulfur subunit: V4D30_04535; succinate dehydrogenase membrane anchor subunit: sdhD (V4D30_04525); succinate dehydrogenase subunit D: sdhC (V4D30_04530).
(9) Fumarate <=> (S)-Malate. (S)-Malate <=> Fumarate + H2O (R01082, EC 4.2.1.2). Catalysed by fumarate hydratase subunit alpha: V4D30_09465; fumarate hydratase subunit beta: V4D30_09480.
(10) (S)-Malate <=> Oxaloacetate. (S)-Malate + NAD+ <=> Oxaloacetate + NADH + H+ (R00342, EC 1.1.1.37). Catalysed by malate dehydrogenase: mdh (V4D30_05745).

Further reactions:
  Pyruvate <=> Acetyl-CoA. 2 Reduced ferredoxin + Acetyl-CoA + CO2 + 2 H+ <=> 2 Oxidized ferredoxin + Pyruvate + CoA (R01196, EC 1.2.7.1, 1.2.7.11). Catalysed by pyruvate ferredoxin oxidoreductase alpha subunit: porA (V4D30_04205); pyruvate ferredoxin oxidoreductase beta subunit: V4D30_04200; pyruvate ferredoxin oxidoreductase delta subunit: V4D30_04210; pyruvate ferredoxin oxidoreductase gamma subunit: V4D30_04215; 2-oxoglutarate/2-oxoacid ferredoxin oxidoreductase subunit alpha: V4D30_02340, V4D30_05420; 2-oxoglutarate/2-oxoacid ferredoxin oxidoreductase subunit beta: V4D30_02335, V4D30_03030.
  Pyruvate => Oxaloacetate. ATP + Pyruvate + HCO3- <=> ADP + Orthophosphate + Oxaloacetate (R00344, EC 6.4.1.1). Catalysed by pyruvate carboxylase subunit A: V4D30_09390; pyruvate carboxylase subunit B: oadA (V4D30_09395).

Name of this pathway: Citrate cycle (TCA cycle) - Thermodesulfovibrio autotrophicus
KEGG pathway taut00020
Class: Metabolism > Carbohydrate metabolism

The citrate cycle (TCA cycle, Krebs cycle) is an important aerobic pathway for the final steps of the oxidation of carbohydrates and fatty acids. The cycle starts with acetyl-CoA, the activated form of acetate, derived from glycolysis and pyruvate oxidation for carbohydrates and from beta oxidation of fatty acids. The two-carbon acetyl group in acetyl-CoA is transferred to the four-carbon compound of oxaloacetate to form the six-carbon compound of citrate. In a series of reactions two carbons in citrate are oxidized to CO2 and the reaction pathway supplies NADH for use in the oxidative phosphorylation and other metabolic processes. The pathway also supplies important precursor metabolites including 2-oxoglutarate. At the end of the cycle the remaining four-carbon part is transformed back to oxaloacetate. According to the genome sequence data, many organisms seem to lack genes for the full cycle, but contain genes for specific segments.

Modules complete in this genome:
  Citrate cycle, first carbon oxidation, oxaloacetate => 2-oxoglutarate (M00010)
  Pyruvate oxidation, pyruvate => acetyl-CoA (M00307)
